One subsystem of AGORA2 Klebsiella variicola KV321 ZB100000, a genome-scale metabolic model of Klebsiella variicola KV321 ZB100000, version 2.01: 14 reactions and 11 genes.
Reactions are grouped by the subsystem they have in other AGORA2 strains.

1. Beta-Ureidopropionase (D-3-Amino-Isobutanoate Forming)
   3-Ureidoisobutyrate + H2O + 2 H+ -> D-3-Amino-isobutanoate + CO2 + Ammonium  (cytoplasm)
   Genes: A4A81_RS21430 or A4A81_RS17675

2. Cytosine Deaminase, EC 3.5.4.1
   cytosine + H2O + H+ -> Ammonium + uracil  (cytoplasm)
   Genes: A4A81_RS20315 or A4A81_RS00365 or A4A81_RS13865

3. Pyrimidine-Nucleoside Phosphorylase (Uracil), EC 2.4.2.2, 2.4.2.3
   phosphate + Uridine <-> alpha-D-Ribose 1-phosphate + uracil  (cytoplasm)
   Genes: A4A81_RS25325

4. DUTP Diphosphatase, EC 3.6.1.-, 3.6.1.23, 3.6.1.9
   dUTP + H2O -> dUMP + H+ + Diphosphate  (cytoplasm)
   Genes: A4A81_RS12685

5. 5-Nucleotidase (dUMP), EC 3.1.3.5, 3.1.3.89
   dUMP + H2O -> Deoxyuridine + phosphate  (cytoplasm)
   Genes: A4A81_RS18245 or A4A81_RS04695

6. 5-Methylcytosine aminohydrolase, EC 3.5.4.1
   5-Methylcytosine + H2O + H+ -> Ammonium + Thymine  (cytoplasm)
   Genes: A4A81_RS20315 or A4A81_RS13865 or A4A81_RS00365

7. Thymidine Phosphorylase, EC 2.4.2.2, 2.4.2.4
   phosphate + Thymidine <-> 2-Deoxy-D-ribose 1-phosphate + Thymine  (cytoplasm)
   Genes: A4A81_RS22580

8. 5-Nucleotidase (UMP), EC 3.1.3.5
   H2O + UMP -> phosphate + Uridine  (cytoplasm)
   Genes: A4A81_RS18245

9. 5-Nucleotidase (dCMP), EC 3.1.3.5, 3.1.3.89
   dCMP + H2O -> Deoxycytidine + phosphate  (cytoplasm)
   Genes: A4A81_RS18245

10. Deoxycytidine Deaminase, EC 3.5.4.5
   Deoxycytidine + H2O + H+ -> Deoxyuridine + Ammonium  (cytoplasm)
   Genes: A4A81_RS07635

11. 5-Nucleotidase (CMP), EC 3.1.3.5, 3.1.3.91
   CMP + H2O -> Cytidine + phosphate  (cytoplasm)
   Genes: A4A81_RS18245

12. Cytidine Deaminase, EC 3.5.4.5
   Cytidine + H2O + H+ -> Ammonium + Uridine  (cytoplasm)
   Genes: A4A81_RS07635

13. 5-Nucleotidase (dTMP), EC 3.1.3.35, 3.1.3.5, 3.1.3.89
   dTMP + H2O -> phosphate + Thymidine  (cytoplasm)
   Genes: A4A81_RS18245

14. B-Ureidopropionase, EC 3.5.1.6
   N-carbamoyl-beta-alaninate + H2O + 2 H+ -> beta-alanine + CO2 + Ammonium  (cytoplasm)
   Genes: A4A81_RS21430 or A4A81_RS17675

Genes: A4A81_RS21430, A4A81_RS17675, A4A81_RS20315, A4A81_RS00365, A4A81_RS13865, A4A81_RS07635, A4A81_RS12685, A4A81_RS18245, A4A81_RS04695, A4A81_RS25325, A4A81_RS22580

Subsystem: Pyrimidine catabolism